L-arginine biosynthesis in Micromonospora yangpuensis

Class: Amino-acid biosynthesis. Proteins placed by automatic annotation (unreviewed entries).

Sub-pathway: N(2)-acetyl-L-ornithine from L-glutamate
Step 1 of 4: amino-acid N-acetyltransferase (EC 2.3.1.1); glutamate N-acetyltransferase (EC 2.3.1.35). Genes: argJ (GA0070617_2538, A0A1C6UJE4)
  L-glutamate + acetyl-CoA = N-acetyl-L-glutamate + CoA + H(+) [RHEA:24292]
  N(2)-acetyl-L-ornithine + L-glutamate = N-acetyl-L-glutamate + L-ornithine [RHEA:15349]
Step 2 of 4: acetylglutamate kinase (EC 2.7.2.8). Genes: argB (GA0070617_2539, A0A1C6UJ44)
  N-acetyl-L-glutamate + ATP = N-acetyl-L-glutamyl 5-phosphate + ADP [RHEA:14629]
Step 3 of 4: N-acetyl-gamma-glutamyl-phosphate reductase (EC 1.2.1.38). Genes: argC (GA0070617_2537, A0A1C6UIU9), argC (GA0070617_5805, A0A1C6VI55)
  N-acetyl-L-glutamate 5-semialdehyde + phosphate + NADP(+) = N-acetyl-L-glutamyl 5-phosphate + NADPH + H(+) [RHEA:21588]
Step 4 of 4: acetylornithine transaminase (EC 2.6.1.11). Genes: argD (GA0070617_2540, A0A1C6UIX9)
  N(2)-acetyl-L-ornithine + 2-oxoglutarate = N-acetyl-L-glutamate 5-semialdehyde + L-glutamate [RHEA:18049]

Sub-pathway: carbamoyl phosphate from bicarbonate
Step 1 of 1: carbamoyl-phosphate synthase (glutamine-hydrolyzing) (EC 6.3.5.5). Genes: carA (GA0070617_2487, A0A1C6UIW2)
  hydrogencarbonate + L-glutamine + 2 ATP + H2O = carbamoyl phosphate + L-glutamate + 2 ADP + phosphate + 2 H(+) [RHEA:18633]
  L-glutamine + H2O = L-glutamate + NH4(+) [RHEA:15889]
Step 1 of 1: carbamoyl-phosphate synthase (glutamine-hydrolyzing) (EC 6.3.5.5); carbamoyl-phosphate synthase (ammonia) (EC 6.3.4.16). Genes: carB (GA0070617_2488, A0A1C6UIP7)
  hydrogencarbonate + L-glutamine + 2 ATP + H2O = carbamoyl phosphate + L-glutamate + 2 ADP + phosphate + 2 H(+) [RHEA:18633]
  hydrogencarbonate + NH4(+) + 2 ATP = carbamoyl phosphate + 2 ADP + phosphate + 2 H(+) [RHEA:18029]

Sub-pathway: L-arginine from L-ornithine and carbamoyl phosphate
Step 2 of 3: argininosuccinate synthase (EC 6.3.4.5). Genes: argG (GA0070617_4336, A0A1C6V1V0)
  L-citrulline + L-aspartate + ATP = 2-(N(omega)-L-arginino)succinate + AMP + diphosphate + H(+) [RHEA:10932]
Step 3 of 3: argininosuccinate lyase (EC 4.3.2.1). Genes: argH (GA0070617_2543, A0A1C6UJA5)
  2-(N(omega)-L-arginino)succinate = fumarate + L-arginine [RHEA:24020]

Not placed at a step:
Other members. Genes: argR (GA0070617_2542, A0A1C6UJ60), GA0070617_4373 (A0A1C6V3E2)
